Organism: Citrus clementina

Inferred computationally, by protein orthology, from the curated rice pathway; names of forms and residue numbers follow that pathway's proteins.

Steps:

Step 1. pantoyl lactone+beta-alanine->pantothenate
Inputs: pantoyl lactone + b-Ala
Outputs: PanK
Takes place in: cytosol
Catalyst: LOC18047806, pantoate-beta-alanine ligase activity (EC 6.3.2.1)
Where:
  pantoyl lactone = (R)-pantolactone
  b-Ala = beta-alanine zwitterion
  PanK = (R)-pantothenate
Leads on, in another pathway, to: Pantothenate kinase

Participating genes (1): LOC18047806

Pathway: Pantothenate biosynthesis III
Plant Reactome R-CCL-1119568; GO: pantothenate biosynthetic process (GO:0015940)

Parent pathway: Cofactor biosyntheses